Reactions with no subsystem in Roseomonas cervicalis ATCC 49957
Subsystem of AGORA2 Roseomonas cervicalis ATCC 49957, a genome-scale metabolic model of Roseomonas cervicalis ATCC 49957, version 2.01. It holds 24 reactions and 12 genes.

- ADP [cytosol] + 4 proton [periplasm] + hydrogenphosphate [cytosol] -> ATP [cytosol] + Water [cytosol] + 3 proton [cytosol]. ATP synthase (four protons for one ATP), periplasmatic, no gene assigned.
- 2 Ferrocytochrome C + 2 proton + 0.5 O2 -> 2 Ferricytochrome c + Water in the cytosol. cytochrome-c oxidase (2 protons) (EC 1.9.3.1), encoded by (HMPREF0731_RS05115 or HMPREF0731_RS23905) or HMPREF0731_RS06290 or (HMPREF0731_RS05110 or HMPREF0731_RS15115) or HMPREF0731_RS06300 or HMPREF0731_RS06305 or (HMPREF0731_RS05095 or HMPREF0731_RS15115). MetaNetX MNXR68605.
- 2 Ferrocytochrome C [cytosol] + 6 proton [cytosol] + 0.5 O2 [cytosol] -> 2 Ferricytochrome c [cytosol] + Water [cytosol] + 4 proton [periplasm]. cytochrome-c oxidase (H+/e- = 2), periplasmatic, no gene assigned.
- 2 proton [cytosol] + 0.5 O2 [cytosol] + Ubiquinol-8 [cytosol] -> Water [cytosol] + 2 proton [periplasm] + Ubiquinone-8 [cytosol]. cytochrome oxidase bd (ubiquinol-8: 2 protons), periplasmatic, no gene assigned.
- Reduced FMN + Isethionic acid + O2 -> FMN + glycolaldehyde + Water + proton + Sulfite in the cytosol. FMNH2-dependent monooxygenase (EC 1.14.14.5), encoded by HMPREF0731_RS17585. MetaNetX MNXR82815.
- Reduced FMN + methanesulfonate + O2 -> formaldehyde + FMN + Water + proton + Sulfite in the cytosol. FMNH2-dependent monooxygenase (methanesulfonate) (EC 1.14.14.34, 1.14.14.5, 1.14.14.), encoded by HMPREF0731_RS17585. MetaNetX MNXR82816.
- ethanesulfonate + Reduced FMN + O2 -> Acetaldehyde + FMN + Water + proton + Sulfite in the cytosol. FMNH2-dependent monooxygenase (ethanesulfonate), encoded by HMPREF0731_RS17585. MetaNetX MNXR82817.
- butanesulfonate + Reduced FMN + O2 -> Butanal + FMN + Water + proton + Sulfite in the cytosol. FMNH2-dependent monooxygenase (butanesulfonate) (EC 1.14.14.5), encoded by HMPREF0731_RS17585. MetaNetX MNXR82818.
- Reduced FMN + hexanesulfonate + O2 -> FMN + Water + proton + hexanal + Sulfite in the cytosol. FMN-dependent monooxygenase (hexanesulfonate), encoded by HMPREF0731_RS17585. MetaNetX MNXR94327.
- Reduced FMN + O2 + sulfoacetate -> FMN + glyoxylate + Water + proton + Sulfite in the cytosol. FMNH2-dependent monooxygenase (sulfoacetate), encoded by HMPREF0731_RS17585. MetaNetX MNXR82820.
- Reduced ferredoxin + Nicotinamide adenine dinucleotide phosphate <-> Oxidized ferredoxin + proton + Nicotinamide adenine dinucleotide phosphate - reduced in the cytosol. ferredoxin oxidoreductase (EC 1.18.1.2), encoded by HMPREF0731_RS11405. MetaNetX MNXR2293.
- Hydrogen [cytosol] + 2 proton [cytosol] + Ubiquinone-8 [cytosol] -> 2 proton [periplasm] + Ubiquinol-8 [cytosol]. hydrogenase (ubiquinone-8: 2 protons), periplasmatic, no gene assigned.
- proton + Nicotinamide adenine dinucleotide - reduced + Ubiquinone-8 -> Nicotinamide adenine dinucleotide + Ubiquinol-8 in the cytosol. NADH dehydrogenase (ubiquinone-8 ) (EC 1.6.5.3), encoded by HMPREF0731_RS11020. MetaNetX MNXR83430.
- 4.5 proton [cytosol] + Nicotinamide adenine dinucleotide - reduced [cytosol] + Ubiquinone-8 [cytosol] -> 3.5 proton [periplasm] + Nicotinamide adenine dinucleotide [cytosol] + Ubiquinol-8 [cytosol]. NADH dehydrogenase (ubiquinone-8 & 3.5 protons), periplasmatic, no gene assigned.
- 2 proton [cytosol] + Menaquinol 8 [cytosol] + 0.5 O2 [cytosol] -> Water [cytosol] + 2 proton [periplasm] + Menaquinone 8 [cytosol]. cytochrome oxidase bd (menaquinol-8: 2 protons), periplasmatic, no gene assigned.
- proton + Menaquinone 8 + Nicotinamide adenine dinucleotide - reduced -> Menaquinol 8 + Nicotinamide adenine dinucleotide in the cytosol. NADH dehydrogenase (menaquinone-8 & 0 protons) (EC 1.6.5.3), encoded by HMPREF0731_RS11020. MetaNetX MNXR83428.
- Dimethyl sulfoxide + Menaquinol 8 -> Dimethyl sulfide + Water + Menaquinone 8 in the cytosol. Dimethyl sulfoxide reductase (Menaquinol 8) (EC 1.8.5.3), encoded by unknown genes and HMPREF0731_RS00310. MetaNetX MNXR26703.
- 3 proton [cytosol] + Menaquinone 8 [cytosol] + Nicotinamide adenine dinucleotide - reduced [cytosol] -> 2 proton [periplasm] + Menaquinol 8 [cytosol] + Nicotinamide adenine dinucleotide [cytosol]. NADH dehydrogenase (menaquinone-8 & 2 protons), periplasmatic, no gene assigned.
- proton + Menaquinol 8 + Trimethylamine N-oxide -> Water + Menaquinone 8 + trimethylamine in the cytosol. Trimethylamine N-oxide reductase (menaquinol 8) (EC 1.6.6.9), encoded by HMPREF0731_RS00310 and unknown genes. MetaNetX MNXR26708.
- 0.0030965 10-Formyltetrahydrofolate + 0.0030965 2-Demethylmenaquinone 8 + 0.0030965 5-Methyltetrahydrofolate + 0.0030965 acyl carrier protein + 0.025011 Peptidoglycan polymer (n subunits) + 0.0030965 Adenosylcobalamin + 0.42793 L-alanine + 0.0030965 S-Adenosyl-L-methionine + 0.2467 L-arginine + 0.20083 L-asparagine + 0.20083 L-aspartate + 40.1102 ATP + 0.0030965 calcium(2+) + 0.0030965 Chloride + 0.010648 cardiolipin (tetraoctadecanoyl, n-C18:0) + 0.010648 cardiolipin (14-methyl-hexadecanoyl, anteiso-C17) + 0.010648 cardiolipin (15-methyl-hexadecanoyl, iso-C17) + 0.0030965 Coenzyme A + 0.0030965 Co2+ + 0.025011 core oligosaccharide lipid A + 0.084104 CTP + 0.0030965 Cu2+ + 0.076147 L-cysteine + 0.007816 dATP + 0.024217 dCTP + 0.024217 dGTP + DNA replication + 0.02504 dTDP-L-rhamnose + 0.007816 dTTP + 0.0030965 Flavin adenine dinucleotide oxidized + 0.0030965 Fe2+ + 0.0030965 Fe3+ + 0.21909 L-glutamine + 0.21909 L-glutamate + 0.50987 Glycine + 0.0030965 Reduced glutathione + 0.13541 GTP + 35.5403 Water + 0.079264 L-histidine + 0.2418 L-isoleucine + 0.0030965 potassium + 0.02504 KDO(2)-lipid IV(A) with laurate + 0.37539 L-leucine + 0.28544 L-lysine + 0.1278 L-methionine + 0.0030965 magnesium + 0.0030965 Mn2+ + 0.0030965 Menaquinone 8 + 0.0030965 Nicotinamide adenine dinucleotide + 0.0030965 Nicotinamide adenine dinucleotide phosphate + 0.010648 phosphatidylethanolamine (dioctadecanoyl, n-C18:0) + 0.010648 Phosphatidylethanolamine (14-methyl-hexadecanoyl, anteiso-C17) + 0.010648 Phosphatidylethanolamine (15-methyl-hexadecanoyl, iso-C17) + 0.010648 Phosphatidylglycerol (dioctadecanoyl, n-C18:0) + 0.010648 Phosphatidylglycerol (14-methyl-hexadecanoyl, anteiso-C17) + 0.010648 Phosphatidylglycerol (15-methyl-hexadecanoyl, iso-C17) + 0.15452 L-phenylalanine + 0.0030965 Protoheme + 0.18435 L-proline + Protein biosynthesis + 0.0030965 Putrescine + 0.0030965 Pyridoxal 5-phosphate + 0.0030965 Ubiquinone-8 + 0.0030965 Riboflavin + RNA transcription + 0.17946 L-serine + 0.0030965 Siroheme + 0.0030965 sulfate + 0.0030965 Spermidine + 0.0030965 5,6,7,8-Tetrahydrofolate + 0.0030965 Thiamine diphosphate + 0.21107 L-threonine + 0.047202 L-tryptophan + 0.12068 L-tyrosine + 0.025011 Undecaprenyl diphosphate + 0.090832 UTP + 0.35223 L-valine + 0.0030965 Zinc -> 0.025011 Peptidoglycan polymer (n-1 subunits) + 40 ADP + 0.0030965 apoprotein + Produced biomass + 0.0030965 Cobinamide + 0.0030965 5,6-Dimethylbenzimidazole + 40 proton + 39.9969 hydrogenphosphate + 0.48458 Diphosphate in the cytosol. bio1, no gene assigned.
- 2-Demethylmenaquinol 8 + Dimethyl sulfoxide -> 2-Demethylmenaquinone 8 + Dimethyl sulfide + Water in the cytosol. Dimethyl sulfoxide reductase (Demethylmenaquinol 8) (EC 1.8.5.3), encoded by unknown genes and HMPREF0731_RS00310. MetaNetX MNXR26772.
- 2-Demethylmenaquinone 8 [cytosol] + 3.8 proton [cytosol] + Nicotinamide adenine dinucleotide - reduced [cytosol] -> 2-Demethylmenaquinol 8 [cytosol] + 2.8 proton [periplasm] + Nicotinamide adenine dinucleotide [cytosol]. NADH dehydrogenase (demethylmenaquinone-8 & 2.8 protons), periplasmatic, no gene assigned.
- 2-Demethylmenaquinol 8 + proton + Trimethylamine N-oxide -> 2-Demethylmenaquinone 8 + Water + trimethylamine in the cytosol. Trimethylamine N-oxide reductase (demethylmenaquinol 8) (EC 1.6.6.9), encoded by unknown genes and HMPREF0731_RS00310. MetaNetX MNXR26771.
- 2-Demethylmenaquinone 8 + proton + Nicotinamide adenine dinucleotide - reduced -> 2-Demethylmenaquinol 8 + Nicotinamide adenine dinucleotide in the cytosol. NADH dehydrogenase (demethylmenaquinone-8 & 0 protons) (EC 1.6.5.3), encoded by HMPREF0731_RS11020. MetaNetX MNXR26765.

Genes: HMPREF0731_RS05115, HMPREF0731_RS23905, HMPREF0731_RS06290, HMPREF0731_RS05110, HMPREF0731_RS15115, HMPREF0731_RS06300, HMPREF0731_RS06305, HMPREF0731_RS05095, HMPREF0731_RS00310, HMPREF0731_RS17585, HMPREF0731_RS11405, HMPREF0731_RS11020